Peptidoglycan biosynthesis in Roseburia hominis A2-183

Class: Cell wall biogenesis. Proteins placed by automatic annotation (unreviewed entries).

Member: D-alanine--D-alanine ligase (EC 6.3.2.4). Genes: ddl (RHOM_02225, G2T1S3)
  2 D-alanine + ATP = D-alanyl-D-alanine + ADP + phosphate + H(+) [RHEA:11224]
Member: UDP-N-acetylmuramate dehydrogenase (EC 1.3.1.98). Genes: murB (RHOM_02485, G2T1X5)
  UDP-N-acetyl-alpha-D-muramate + NADP(+) = UDP-N-acetyl-3-O-(1-carboxyvinyl)-alpha-D-glucosamine + NADPH + H(+) [RHEA:12248]
Member: glutamate racemase (EC 5.1.1.3). Genes: murI (RHOM_12735, G2SY67)
  L-glutamate = D-glutamate [RHEA:12813]
Member: UDP-N-acetylmuramoyl-L-alanine--D-glutamate ligase (EC 6.3.2.9). Genes: murD (RHOM_09190, G2SX35)
  UDP-N-acetyl-alpha-D-muramoyl-L-alanine + D-glutamate + ATP = UDP-N-acetyl-alpha-D-muramoyl-L-alanyl-D-glutamate + ADP + phosphate + H(+) [RHEA:16429]
Member: UDP-N-acetylglucosamine 1-carboxyvinyltransferase (EC 2.5.1.7). Genes: murA (RHOM_02245, G2T1S7)
  phosphoenolpyruvate + UDP-N-acetyl-alpha-D-glucosamine = UDP-N-acetyl-3-O-(1-carboxyvinyl)-alpha-D-glucosamine + phosphate [RHEA:18681]
Member: UDP-N-acetylmuramate--L-alanine ligase (EC 6.3.2.8). Genes: murC (RHOM_13165, G2T4D6)
  UDP-N-acetyl-alpha-D-muramate + L-alanine + ATP = UDP-N-acetyl-alpha-D-muramoyl-L-alanine + ADP + phosphate + H(+) [RHEA:23372]
Member: UDP-N-acetylmuramoyl-L-alanyl-D-glutamate--2,6-diaminopimelate ligase (EC 6.3.2.13). Genes: murE (RHOM_11100, G2SXH2), murE (RHOM_10030, G2SXT0)
  UDP-N-acetyl-alpha-D-muramoyl-L-alanyl-D-glutamate + meso-2,6-diaminopimelate + ATP = UDP-N-acetyl-alpha-D-muramoyl-L-alanyl-gamma-D-glutamyl-meso-2,6-diaminopimelate + ADP + phosphate + H(+) [RHEA:23676]
Member: peptidoglycan glycosyltransferase (EC 2.4.99.28). Genes: RHOM_14110 (G2SYH8), RHOM_02535 (G2T1Y5)
  [GlcNAc-(1->4)-Mur2Ac(oyl-L-Ala-gamma-D-Glu-L-Lys-D-Ala-D-Ala)](n)-di-trans,octa-cis-undecaprenyl diphosphate + beta-D-GlcNAc-(1->4)-Mur2Ac(oyl-L-Ala-gamma-D-Glu-L-Lys-D-Ala-D-Ala)-di-trans,octa-cis-undecaprenyl diphosphate = [GlcNAc-(1->4)-Mur2Ac(oyl-L-Ala-gamma-D-Glu-L-Lys-D-Ala-D-Ala)](n+1)-di-trans,octa-cis-undecaprenyl diphosphate + di-trans,octa-cis-undecaprenyl diphosphate + H(+) [RHEA:23708]
Member: UDP-N-acetylmuramoyl-tripeptide--D-alanyl-D-alanine ligase (EC 6.3.2.10). Genes: murF (RHOM_02230, G2T1S4)
  D-alanyl-D-alanine + UDP-N-acetyl-alpha-D-muramoyl-L-alanyl-gamma-D-glutamyl-meso-2,6-diaminopimelate + ATP = UDP-N-acetyl-alpha-D-muramoyl-L-alanyl-gamma-D-glutamyl-meso-2,6-diaminopimeloyl-D-alanyl-D-alanine + ADP + phosphate + H(+) [RHEA:28374]
Member: phospho-N-acetylmuramoyl-pentapeptide-transferase (EC 2.7.8.13). Genes: mraY (RHOM_09195, G2SX36)
  UDP-N-acetyl-alpha-D-muramoyl-L-alanyl-gamma-D-glutamyl-meso-2,6-diaminopimeloyl-D-alanyl-D-alanine + di-trans,octa-cis-undecaprenyl phosphate = di-trans,octa-cis-undecaprenyl diphospho-N-acetyl-alpha-D-muramoyl-L-alanyl-D-glutamyl-meso-2,6-diaminopimeloyl-D-alanyl-D-alanine + UMP [RHEA:28386]
Member: undecaprenyldiphospho-muramoylpentapeptide beta-N-acetylglucosaminyltransferase (EC 2.4.1.227). Genes: murG (RHOM_15725, G2T5U3)
  di-trans,octa-cis-undecaprenyl diphospho-N-acetyl-alpha-D-muramoyl-L-alanyl-D-glutamyl-meso-2,6-diaminopimeloyl-D-alanyl-D-alanine + UDP-N-acetyl-alpha-D-glucosamine = di-trans,octa-cis-undecaprenyl diphospho-[N-acetyl-alpha-D-glucosaminyl-(1->4)]-N-acetyl-alpha-D-muramoyl-L-alanyl-D-glutamyl-meso-2,6-diaminopimeloyl-D-alanyl-D-alanine + UDP + H(+) [RHEA:31227]
Other members. Genes: RHOM_11035 (G2SXF9), RHOM_12635 (G2SY47), RHOM_08430 (G2T323), RHOM_08445 (G2T326)
